# Lipid metabolism > phytosterol biosynthesis > phytosterol C4-demethylation complex > methylsterol monooxygenase component SMO2

Organism: Glycine max
Source: MapMan bin assignment (PLAZA 5.0)

Genes assigned to this bin (2):
- LOC100816716 (putative methylsterol monooxygenase DDB_G0269788-like)
- LOC100790183 (putative methylsterol monooxygenase DDB_G0269788-like)

Identifier: 5.5.2.2
Parent bin: Lipid metabolism > phytosterol biosynthesis > phytosterol C4-demethylation complex
